Organism: Manihot esculenta
Source: MapMan bin assignment (MapMan store resource 540)

Genes assigned to this bin (1):
- LOC110602343 (peptidyl-prolyl cis-trans isomerase CYP40)

MapMan bin: RNA processing > mRNA silencing > miRNA pathway > RNA-induced silencing complex (RISC) assembly and export > AGO1-regulatory protein (SQN)
Identifier: 16.5.2.2.2
Parent bin: RNA processing > mRNA silencing > miRNA pathway > RNA-induced silencing complex (RISC) assembly and export
